Hydroxycinnamic acid serotonin amides biosynthesis

Organism: Populus trichocarpa
Source: Plant Reactome R-PTI-1119344; GO: obsolete serotonin biosynthetic process from L-tryptophan (GO:0006587)

Inferred computationally, by protein orthology, from the curated rice pathway; names of forms and residue numbers follow that pathway's proteins.

Parent pathway: Secondary metabolism

Steps:

Step 1: Aromatic-L-amino-acid decarboxylase
Inputs: L-Trp
Outputs: CO2 + tryptamine
Takes place in: cytosol
Enzyme or catalyst: Tryptophan decarboxylase, aromatic-L-amino-acid decarboxylase activity (EC 4.1.1.28)
Where:
  L-Trp = L-tryptophan zwitterion
  Tryptophan decarboxylase = any of LOC7490797, Homologues of Tryptophan decarboxylase (LOC_OS10G26110.1), LOC7459533
  Homologues of Tryptophan decarboxylase (LOC_OS10G26110.1) = any of LOC7466062, LOC7489641, LOC18104108
Leads on, in another pathway, to: Strictosidine synthase (in Secologanin and strictosidine biosynthesis); tryptamine+H2O+O2->ammonia+indole acetaldehyde+H2O2 (in IAA biosynthesis I); tryptamine+O2+NADPH->N-hydroxyl-tryptamine+H2O+NADP+ (in IAA biosynthesis I)

Genes (5): LOC18104108, LOC7459533, LOC7466062, LOC7489641, LOC7490797